Photobacterium_phosphoreum_S17_bc13_testmultiplegenomes (TheMEMOLab/SalmonMicrobialGenomeAtlas_SMGA): Glycerophospholipid metabolism
Organism: Photobacterium phosphoreum
5 reactions and 5 genes.
The model file names no subsystems; reactions are grouped by the subsystem or pathway that their identifiers have in BiGG, VMH, KEGG or MetaCyc, so a group may be only a fragment of its pathway.

reaction | equation | compartment | EC | gene rule | PMID
R_rxn00758: sn Glycero 3 phosphocholine glycerophosphohydrolase | H2O + Sn-Glycero-3-phosphocholine -> H+ + Glycerol 3-phosphate + Choline | cytosol | 3.1.4.2, 3.1.4.46 | Photobacterium_phosphoreum_S17_bc13__testmultiplegenomes.RAST.CDS.3618 | -
R_rxn00611: sn Glycerol 3 phosphate NAD plus 2 oxidoreductase | NAD+ + Glycerol 3-phosphate <-> H+ + NADH + Dihydroxyacetone phosphate | cytosol | 1.1.1.8, 1.1.1.94 | Photobacterium_phosphoreum_S17_bc13__testmultiplegenomes.RAST.CDS.1849 | -
R_rxn00612: sn Glycerol 3 phosphate NADP plus 2 oxidoreductase | NADP+ + Glycerol 3-phosphate <-> H+ + NADPH + Dihydroxyacetone phosphate | cytosol | 1.1.1.94 | Photobacterium_phosphoreum_S17_bc13__testmultiplegenomes.RAST.CDS.1849 | -
R_rxn00616: sn Glycerol 3 phosphate acceptor 2 oxidoreductase | H+ + FAD + Glycerol 3-phosphate <-> FADH2 + Dihydroxyacetone phosphate | cytosol | 1.1.5.3, 1.1.99.5 | Photobacterium_phosphoreum_S17_bc13__testmultiplegenomes.RAST.CDS.940 or Photobacterium_phosphoreum_S17_bc13__testmultiplegenomes.RAST.CDS.941 or Photobacterium_phosphoreum_S17_bc13__testmultiplegenomes.RAST.CDS.1923 | -
R_rxn01073: sn Glycero 3 phosphoethanolamine glycerophosphohydrolase | H2O + Sn-Glycero-3-phosphoethanolamine -> H+ + Glycerol 3-phosphate + Ethanolamine | cytosol | 3.1.4.2, 3.1.4.46 | Photobacterium_phosphoreum_S17_bc13__testmultiplegenomes.RAST.CDS.3618 | -

Genes: Photobacterium_phosphoreum_S17_bc13__testmultiplegenomes.RAST.CDS.1849, Photobacterium_phosphoreum_S17_bc13__testmultiplegenomes.RAST.CDS.940, Photobacterium_phosphoreum_S17_bc13__testmultiplegenomes.RAST.CDS.941, Photobacterium_phosphoreum_S17_bc13__testmultiplegenomes.RAST.CDS.1923, Photobacterium_phosphoreum_S17_bc13__testmultiplegenomes.RAST.CDS.3618